Zfp770
Organism: Rattus norvegicus (translated from human by orthology)
Evidence: text mining, prediction, high-throughput screens or automatic expansion of pathway diagrams; not curated as such by hand
Identifier: F1M076

Text-mined or predicted regulation:
1. Transcription factors without a cited paper, each regulates transcription of Zfp770: A0A8I5ZMQ8, A6IHU9, E2f4, Ets1, Gata2, Hnf4a, Prdm14, Runx1, Tfap2c [PAZAR, DoRothEA confidence D]